# Streptococcus pneumoniae 2245STDY5605669

Carbohydrate-active enzymes of this genome, by CAZy family (locus or protein name [GenBank protein]).
Taxonomy ID: 1313
Lineage: cellular organisms; Bacteria; Bacillati; Bacillota; Bacilli; Lactobacillales; Streptococcaceae; Streptococcus
Glycoside Hydrolases (GH) in 43 proteins; GlycosylTransferases (GT) in 25 proteins; Polysaccharide Lyases (PL) in 2 proteins; Carbohydrate Esterases (CE) in 3 proteins; Carbohydrate-Binding Modules (CBM) in 17 proteins

GH1 (7): SAMEA2203380_01108 (Lacg_2) [VFH44841.1]; SAMEA2203380_00259 (Gmud_1) [VFH39622.1]; SAMEA2203380_01914 (Gmud_2) [VFH50072.1]; SAMEA2203380_00438 (Lacg_1) [VFH40512.1]; SAMEA2203380_00527 (BglH) [VFH40980.1]; SAMEA2203380_00664 (BglA) (fragment) [VFH41793.1]; SAMEA2203380_00290 (CelA) [VFH39771.1]
GH2+CBM71+CBM71 (1): SAMEA2203380_00584 (LacZ) [VFH41328.1]
GH13 (5): SAMEA2203380_01797 (GtfA) [VFH49520.1]; SAMEA2203380_01788 (TreC) [VFH49463.1]; SAMEA2203380_00326 (DexB) [VFH39955.1]; SAMEA2203380_01321 (AmyS) [VFH46326.1]; SAMEA2203380_00996 (NplT) (fragment) [VFH44065.1]
GH20 (1): SAMEA2203380_02035 [VFH50603.1]
GH20+GH20 (1): SAMEA2203380_00065 (Strh_1) [VFH38723.1]
GH23 (2): SAMEA2203380_00933 [VFH43630.1]; SAMEA2203380_01264 (IaP) [VFH45946.1]
GH25 (2): SAMEA2203380_00895 [VFH43384.1]; SAMEA2203380_01499 (LytC) [VFH47570.1]
GH29 (1): SAMEA2203380_02040 [VFH50624.1]
GH31 (1): SAMEA2203380_00299 (YicI) [VFH39818.1]
GH32 (2): SAMEA2203380_01699 (SacA) [VFH48952.1]; SAMEA2203380_01646 (ScrB) [VFH48607.1]
GH35 (1): SAMEA2203380_00067 (BgaC) [VFH38731.1]
GH36 (1): SAMEA2203380_01801 (AgaN) [VFH49543.1]
GH38 (1): SAMEA2203380_02037 (MngB) [VFH50611.1]
GH73 (1): SAMEA2203380_00874 (Lytb_3) [VFH43236.1]
GH77 (1): SAMEA2203380_02007 (MalM) [VFH50491.1]
GH85+CBM32 (1): SAMEA2203380_00457 (Strh_2) [VFH40598.1]
GH88 (1): SAMEA2203380_00308 (UgL) [VFH39865.1]
GH92 (1): SAMEA2203380_02039 [VFH50620.1]
GH95 (2): SAMEA2203380_02051 [VFH50671.1]; SAMEA2203380_01578 [VFH48114.1]
GH98+CBM47+CBM47+CBM47 (1): SAMEA2203380_02050 [VFH50667.1]
GH101+CBM32 (1): SAMEA2203380_00335 [VFH40003.1]
GH125 (1): SAMEA2203380_02038 [VFH50615.1]
GH185 (1): SAMEA2203380_00436 [VFH40502.1]
GT2 (7): SAMEA2203380_02185 (SpsA) [VFH51169.1]; SAMEA2203380_00145 (Kfoc_2) [VFH39087.1]; SAMEA2203380_00083 (Kfoc_1) (fragment) [VFH38793.1]; SAMEA2203380_00084 (fragment) [VFH38797.1]; SAMEA2203380_01530 (GtrB) [VFH47781.1]; SAMEA2203380_00102 (fragment) [VFH38872.1]; SAMEA2203380_01305 (HyaD) [VFH46220.1]
GT4 (6): SAMEA2203380_00144 (Epsg_1) (fragment) [VFH39082.1]; SAMEA2203380_01025 (CpoA) [VFH44256.1]; SAMEA2203380_01306 (CotsA) [VFH46227.1]; SAMEA2203380_02187 (Epsg_2) [VFH51177.1]; SAMEA2203380_01026 (MgtA) [VFH44263.1]; SAMEA2203380_02184 [VFH51165.1]
GT5 (1): SAMEA2203380_01069 (GlgA) [VFH44565.1]
GT8 (1): SAMEA2203380_00404 (fragment) [VFH40331.1]
GT28 (1): SAMEA2203380_00623 (MurG) [VFH41566.1]
GT35 (1): SAMEA2203380_02006 (Glgp-2) [VFH50486.1]
GT51 (3): SAMEA2203380_00336 (Pbp1A) [VFH40007.1]; SAMEA2203380_01905 (Pbp2A) [VFH50026.1]; SAMEA2203380_01999 (Pbp1B) [VFH50449.1]
GT119 (2): SAMEA2203380_01016 (FtsW) [VFH44204.1]; SAMEA2203380_00729 (RodA) [VFH42221.1]
GT121 (1): SAMEA2203380_01796 [VFH49514.1]
GT134 (1): SAMEA2203380_02186 [VFH51173.1]
GTnc (1): SAMEA2203380_00816 (fragment) [VFH42836.1]
PL12 (1): SAMEA2203380_00313 [VFH39892.1]
CE4 (1): SAMEA2203380_01413 (PgdA) [VFH46980.1]
CE7 (1): SAMEA2203380_01618 (CaH) [VFH48397.1]
CE9 (1): SAMEA2203380_01947 (NagA) [VFH50240.1]
CBM34+GH13 (1): SAMEA2203380_00995 (BbmA) (fragment) [VFH44057.1]
CBM40+GH33 (1): neuraminidase (Nana_3) [VFH48383.1]
CBM40+GH33+GH33 (1): SAMEA2203380_01240 (NanB) [VFH45769.1]
CBM41+CBM41+CBM48+GH13 (1): SAMEA2203380_00262 (Pula_1) [VFH39638.1]
CBM41+CBM48+GH13 (1): SAMEA2203380_01064 (Pula_2) [VFH44526.1]
CBM47 (2): SAMEA2203380_00746 (FlaR) (fragment) [VFH42350.1]; SAMEA2203380_00747 (Ply_1) (fragment) [VFH42357.1]
CBM48+GH13 (1): SAMEA2203380_01066 (GlgB) [VFH44545.1]
CBM50 (2): SAMEA2203380_00108 (XlyA) [VFH38896.1]; SAMEA2203380_01955 [VFH50280.1]
CBM70+PL8 (1): SAMEA2203380_00301 [VFH39829.1]